A KEGG organism pathway
Organism: Antrostomus carolinensis (chuck-will's-widow) (Eukaryotes > Animals > Birds > other Neoaves)
The steps and any description are KEGG's general ones. This genome's genes are matched to them by orthology.
Only part of this genome's gene assignments is listed here.

Reaction sequence 1 (genes listed for only part of it):
1. [Protein]-L-serine => (Xyl)1 (Ser)1. UDP-D-xylose + [Protein]-L-serine <=> UDP + G00154 (R05925, EC 2.4.2.26). Catalysed by protein xylosyltransferase: XYLT1 (104521193), XYLT2 (104528003).
2. (Xyl)1 (Ser)1 => (Gal)1 (Xyl)1 (Ser)1. UDP-D-galactose + G00154 <=> UDP + G00155 (R05926, EC 2.4.1.133). Catalysed by xylosylprotein 4-beta-galactosyltransferase: B4GALT7 (104519178).
3. (Gal)1 (Xyl)1 (Ser)1 => (Gal)2 (Xyl)1 (Ser)1. UDP-D-galactose + G00155 <=> UDP + G00156 (R05927, EC 2.4.1.134). Catalysed by galactosylxylosylprotein 3-beta-galactosyltransferase: B3GALT6 (104520744).
4. (Gal)2 (Xyl)1 (Ser)1 => (Gal)2 (GlcA)1 (Xyl)1 (Ser)1. Reaction R05928.

Reaction sequence 2 (genes listed for only part of it):
1. (Gal)2 (GlcA)1 (Xyl)1 (Ser)1 => (Gal)2 (GlcA)1 (GlcNAc)1 (Xyl)1 (Ser)1. UDP-N-acetyl-D-glucosamine + G00157 <=> UDP + G00162 (R05930, EC 2.4.1.223). Catalysed by alpha-1,4-N-acetylglucosaminyltransferase EXTL2: EXTL2 (104518395); alpha-1,4-N-acetylglucosaminyltransferase EXTL3: EXTL3 (104527822).
2. (Gal)2 (GlcA)1 (GlcNAc)1 (Xyl)1 (Ser)1 => (Gal)2 (GlcA)2 (GlcNAc)1 (Xyl)1 (Ser)1. Reaction R05935.
3. (Gal)2 (GlcA)2 (GlcNAc)1 (Xyl)1 (Ser)1 => (Gal)2 (GlcA)2 (GlcNAc)2 (Xyl)1 (Ser)1. UDP-N-acetyl-D-glucosamine + G00163 <=> UDP + G00164 (R05936, EC 2.4.1.224). Catalysed by alpha-1,4-N-acetylglucosaminyltransferase EXTL3: EXTL3.

Other genes on the map:
104525341: [heparan sulfate]-glucosamine 3-sulfotransferase 1 [K01024; EC 2.8.2.23]
HS3ST1 (104529789): [heparan sulfate]-glucosamine 3-sulfotransferase 1 [K01024; EC 2.8.2.23]
GLCE (104521144): heparosan-N-sulfate-glucuronate 5-epimerase [K01793; EC 5.1.3.17]
HS2ST1 (104528541): heparan sulfate 2-O-sulfotransferase HS2ST1 [K02513; EC 2.8.2.-]
HS6ST1 (104519004): heparan sulfate 6-O-sulfotransferase HS6ST1 [K02514; EC 2.8.2.-]
104522721: heparan sulfate N-deacetylase/N-sulfotransferase NDST1 [K02576; EC 3.5.1.-, 2.8.2.8]
NDST2 (104529532): heparan sulfate N-deacetylase/N-sulfotransferase NDST2 [K02577; EC 3.5.1.-, 2.8.2.8]
104521705: heparan sulfate N-deacetylase/N-sulfotransferase NDST3 [K02578; EC 3.5.1.-, 2.8.2.8]
104528348: [heparan sulfate]-glucosamine 3-sulfotransferase 2 [K07808; EC 2.8.2.29]
104525961: heparan sulfate 6-O-sulfotransferase HS6ST3 [K08103; EC 2.8.2.-]
HS3ST5 (104523961): [heparan sulfate]-glucosamine 3-sulfotransferase 5 [K08104; EC 2.8.2.23]

The pathway described above: Glycosaminoglycan biosynthesis - heparan sulfate / heparin - Antrostomus carolinensis (chuck-will's-widow)
KEGG pathway acar00534
Class: Metabolism > Glycan biosynthesis and metabolism
